Pathway: Glycerolipid metabolism - Trichoplax adhaerens (placozoan)
KEGG pathway tad00561
Organism: Trichoplax adhaerens (placozoan) (Eukaryotes > Animals > other Eumetazoa > Placozoans)
Derived from the reference map by orthology, which does not show that the pathway is active here.
Class: Metabolism > Lipid metabolism

[Triacylglycerol biosynthesis (module M00089, complete in this genome)]
Step 1: sn-Glycerol 3-phosphate => 1-Acyl-sn-glycerol 3-phosphate. sn-Glycerol 3-phosphate + Acyl-CoA <=> 1-Acyl-sn-glycerol 3-phosphate + CoA (R00851, EC 2.3.1.15). Catalysed by glycerol-3-phosphate O-acyltransferase 3/4: TRIADDRAFT_31283, TRIADDRAFT_50933.
Step 2: 1-Acyl-sn-glycerol 3-phosphate => Phosphatidate. Phosphatidate + CoA <=> 1-Acyl-sn-glycerol 3-phosphate + Acyl-CoA (R02241, EC 2.3.1.51). Catalysed by lysophosphatidate acyltransferase: TRIADDRAFT_53227, TRIADDRAFT_53228; lysocardiolipin and lysophospholipid acyltransferase: TRIADDRAFT_52645; lysophosphatidic acid acyltransferase / lysophosphatidylinositol acyltransferase: TRIADDRAFT_56473; lysophosphatidiate acyltransferase: TRIADDRAFT_57942.
Step 3: Phosphatidate => 1,2-Diacyl-sn-glycerol. Phosphatidate + H2O <=> 1,2-Diacyl-sn-glycerol + Orthophosphate (R02239, EC 3.1.3.4). Catalysed by phospholipid phosphatase: TRIADDRAFT_64077; phosphatidate phosphatase LPIN: TRIADDRAFT_64321.
Step 4: 1,2-Diacyl-sn-glycerol => Triacylglycerol. Triacylglycerol + CoA <=> 1,2-Diacyl-sn-glycerol + Acyl-CoA (R02251, EC 2.3.1.20). Catalysed by diacylglycerol O-acyltransferase 1: TRIADDRAFT_35841.

[Acylglycerol degradation (module M00098, complete in this genome)]
Step 1: Triacylglycerol => 1,2-Diacyl-sn-glycerol. Triacylglycerol + H2O <=> 1,2-Diacyl-sn-glycerol + Fatty acid (R02250, EC 3.1.1.3). Catalysed by pancreatic triacylglycerol lipase: TRIADDRAFT_57866, TRIADDRAFT_64060, TRIADDRAFT_64061; pancreatic lipase-related protein 1: TRIADDRAFT_57869; gastric triacylglycerol lipase: TRIADDRAFT_22609.
Step 2: 1,2-Diacyl-sn-glycerol => 1-Acylglycerol. 1,2-Diacyl-sn-glycerol + H2O <=> 1-Acylglycerol + Fatty acid (R02687, EC 3.1.1.3). Catalysed by pancreatic triacylglycerol lipase: TRIADDRAFT_57866, TRIADDRAFT_64060, TRIADDRAFT_64061; pancreatic lipase-related protein 1: TRIADDRAFT_57869; gastric triacylglycerol lipase: TRIADDRAFT_22609.
Step 3: 1-Acylglycerol => Glycerol. 1-Acylglycerol + H2O <=> Glycerol + Fatty acid (R01351, EC 3.1.1.23). Catalysed by acylglycerol lipase: TRIADDRAFT_52533; abhydrolase domain-containing protein 16A: TRIADDRAFT_53422.

[Further reactions]
- Glycerol => sn-Glycerol 3-phosphate. ATP + Glycerol <=> ADP + sn-Glycerol 3-phosphate (R00847, EC 2.7.1.30). Catalysed by glycerol kinase: TRIADDRAFT_20207.
- 1-Acylglycerol => 1-Acyl-sn-glycerol 3-phosphate. ATP + 1-Acylglycerol <=> ADP + 1-Acyl-sn-glycerol 3-phosphate (R02757, EC 2.7.1.94). Catalysed by acylglycerol kinase: TRIADDRAFT_61027.
- 1-Acylglycerol => 1,2-Diacyl-sn-glycerol. Acyl-CoA + 1-Acylglycerol <=> CoA + 1,2-Diacyl-sn-glycerol (R03755, EC 2.3.1.22). Catalysed by 2-acylglycerol O-acyltransferase 2: TRIADDRAFT_63184.
- 1,2-Diacyl-sn-glycerol => Phosphatidate. ATP + 1,2-Diacyl-sn-glycerol <=> ADP + Phosphatidate (R02240, EC 2.7.1.107). Catalysed by diacylglycerol kinase (ATP): TRIADDRAFT_21777, TRIADDRAFT_52046.
- 1-Acylglycerol => 1,2-Diacyl-sn-glycerol. 2,3-Dehydroacyl-CoA + 1-Acylglycerol <=> CoA + 1,2-Diacyl-sn-glycerol (R03756, EC 2.3.1.22). Catalysed by 2-acylglycerol O-acyltransferase 2: TRIADDRAFT_63184.
- D-Glyceraldehyde <=> D-Glycerate. D-Glyceraldehyde + NAD+ + H2O <=> D-Glycerate + NADH + H+ (R01752, EC 1.2.1.3). Catalysed by aldehyde dehydrogenase (NAD+): TRIADDRAFT_23891, TRIADDRAFT_37388, TRIADDRAFT_59449, TRIADDRAFT_62530; aldehyde dehydrogenase family 9 member A1: TRIADDRAFT_21102; aldehyde dehydrogenase family 7 member A1: TRIADDRAFT_35608.
- D-Glycerate => 2-Phospho-D-glycerate. D-Glycerate + ATP <=> 2-Phospho-D-glycerate + ADP (R08572, EC 2.7.1.165). Catalysed by glycerate 2-kinase: TRIADDRAFT_25450.
- Glycerol <=> D-Glyceraldehyde. Glycerol + NADP+ <=> D-Glyceraldehyde + NADPH + H+ (R01041, EC 1.1.1.2). Catalysed by alcohol dehydrogenase (NADP+): TRIADDRAFT_29280, TRIADDRAFT_34823, TRIADDRAFT_50776.

[Modules complete in this genome]
- Acylglycerol degradation (M00098)
- Triacylglycerol biosynthesis (M00089)
